EMBL GEMs Colwellia marinimaniae MTCD1: Transport, Outer Membrane Porin
Organism: Colwellia marinimaniae MTCD1
56 reactions and 4 genes.
The model file names no subsystems; reactions are grouped by the subsystem or pathway that their identifiers have in BiGG, VMH, KEGG or MetaCyc, so a group may be only a fragment of its pathway.

1. Acetate transport via diffusion (extracellular to periplasm) (ACtex)
   Acetate [extracellular space] <-> Acetate [periplasm]
   Genes: WP_057180113.1

2. Adenine transport via diffusion (extracellular to periplasm) (ADEtex)
   Adenine [extracellular space] <-> Adenine [periplasm]

3. D-alanyl-D-alanine (DalaDala) transport via diffusion (extracellular to periplasm) (ALAALAtex)
   D-Alanyl-D-alanine [extracellular space] <-> D-Alanyl-D-alanine [periplasm]

4. L-asparagine transport via diffusion (extracellular to periplasm) (ASNtex)
   L-Asparagine [extracellular space] <-> L-Asparagine [periplasm]

5. Butyrate transport via diffusion (extracellular to periplasm) (BUTtex)
   Butyrate (n-C4:0) [extracellular space] <-> Butyrate (n-C4:0) [periplasm]
   Genes: WP_057180113.1

6. Calcium (Ca+2) transport via diffusion (extracellular to periplasm) (CA2tex), EC 3.6.3.8
   Calcium [extracellular space] <-> Calcium [periplasm]
   Genes: WP_057180113.1

7. Cadmium (Cd+2) transport via diffusion (extracellular to periplasm) (CD2tex)
   Cadmium [extracellular space] <-> Cadmium [periplasm]
   Genes: WP_057180113.1

8. Chloride (Cl-1) transport via diffusion (extracellular to periplasm) (CLtex)
   Chloride [extracellular space] <-> Chloride [periplasm]
   Genes: WP_057180113.1

9. CO2 transport via diffusion (extracellular to periplasm) (CO2tex)
   CO2 [extracellular space] <-> CO2 [periplasm]
   Genes: WP_057180113.1

10. Cobalt (Co+2) transport via diffusion (extracellular to periplasm) (COBALT2tex)
   Co2+ [extracellular space] <-> Co2+ [periplasm]
   Genes: WP_057180113.1

11. Copper (Cu+2) transport via diffusion (extracellular to periplasm) (CU2tex)
   Cu2+ [extracellular space] <-> Cu2+ [periplasm]
   Genes: WP_057180113.1

12. Decanoate transport via diffusion (extracellular to periplasm) (DCAtex)
   Decanoate (n-C10:0) [extracellular space] <-> Decanoate (n-C10:0) [periplasm]

13. Ethanol transport via diffusion (extracellular to periplasm) (ETOHtex)
   Ethanol [extracellular space] <-> Ethanol [periplasm]
   Genes: WP_057180113.1

14. Iron (II) transport via diffusion (extracellular to periplasm) (FE2tex)
   Fe2+ [extracellular space] <-> Fe2+ [periplasm]
   Genes: WP_057180113.1

15. Iron (III) transport via diffusion (extracellular to periplasm) (FE3tex)
   Fe3+ [extracellular space] <-> Fe3+ [periplasm]
   Genes: WP_057180113.1

16. Ferrioxamine B transport via diffusion extracellular to periplasm (FEROXBtex)
   Ferrioxamine-B [extracellular space] <-> Ferrioxamine-B [periplasm]

17. Formate transport via diffusion (extracellular to periplasm) (FORtex)
   Formate [extracellular space] <-> Formate [periplasm]
   Genes: WP_057180113.1

18. Glycero-3-phosphoethanolamine transport via diffusion (extracellular to periplasm) (G3PEtex)
   Sn-Glycero-3-phosphoethanolamine [extracellular space] <-> Sn-Glycero-3-phosphoethanolamine [periplasm]

19. D-galactose transport via diffusion (extracellular to periplasm) (GALtex)
   D-Galactose [extracellular space] <-> D-Galactose [periplasm]

20. Glucose transport via diffusion (extracellular to periplasm) (GLCtex)
   D-Glucose [extracellular space] <-> D-Glucose [periplasm]

21. D-glucuronat transport via diffusion (extracellular to periplasm) (GLCURtex)
   D-Glucuronate [extracellular space] <-> D-Glucuronate [periplasm]
   Genes: WP_057180113.1

22. L-glutamine transport via diffusion (extracellular to periplasm) (GLNtex)
   L-Glutamine [extracellular space] <-> L-Glutamine [periplasm]

23. Glycerol transport via diffusion (extracellular to periplasm) (GLYCtex)
   Glycerol [extracellular space] <-> Glycerol [periplasm]
   Genes: WP_057180113.1

24. H2O transport via diffusion (extracellular to periplasm) (H2Otex)
   H2O [extracellular space] <-> H2O [periplasm]
   Genes: WP_057180113.1 or WP_057180487.1 or WP_057181381.1 (can also be spontaneous)

25. Hydrogen transport via diffusion (extracellular to periplasm) (H2tex)
   H2 [extracellular space] <-> H2 [periplasm]
   Genes: WP_057180113.1

26. Proton transport via diffusion (extracellular to periplasm) (Htex)
   H+ [extracellular space] <-> H+ [periplasm]
   Genes: WP_057180113.1

27. Hypoxanthine transport via diffusion (extracellular to periplasm) (HYXNtex)
   Hypoxanthine [extracellular space] <-> Hypoxanthine [periplasm]
   Genes: WP_057180113.1

28. L-isoleucine transport via diffusion (extracellular to periplasm) (ILEtex)
   L-Isoleucine [extracellular space] <-> L-Isoleucine [periplasm]
   Genes: WP_057180113.1

29. Inositol transport via diffusion (extracellular to periplasm) (INSTtex)
   Myo-Inositol [extracellular space] <-> Myo-Inositol [periplasm]

30. Potassium transport via diffusion (extracellular to periplasm) (Ktex)
   Potassium [extracellular space] <-> Potassium [periplasm]
   Genes: WP_057180113.1

31. L-alanyl-L-glutamate transport via diffusion (extracellular to periplasm) (LALALGLUtex)
   L-alanine-L-glutamate [extracellular space] <-> L-alanine-L-glutamate [periplasm]

32. Lactose transport via diffusion (extracellular to periplasm) (LCTStex)
   Lactose [extracellular space] <-> Lactose [periplasm]

33. L-leucine transport via diffusion (extracellular to periplasm) (LEUtex)
   L-Leucine [extracellular space] <-> L-Leucine [periplasm]
   Genes: WP_057180113.1

34. L-lysine transport via diffusion (extracellular to periplasm) (LYStex)
   L-Lysine [extracellular space] <-> L-Lysine [periplasm]
   Genes: WP_057180113.1

35. Methanol transport via diffusion (extracellular to periplasm) (MEOHtex)
   Methanol [extracellular space] <-> Methanol [periplasm]
   Genes: WP_057180113.1

36. Magnesium (Mg+2) transport via diffusion (extracellular to periplasm) (MG2tex)
   Magnesium [extracellular space] <-> Magnesium [periplasm]
   Genes: WP_057180113.1

37. Manganese (Mn+2) transport via diffusion (extracellular to periplasm) (MNtex)
   Mn2+ [extracellular space] <-> Mn2+ [periplasm]
   Genes: WP_057180113.1

38. Molybdate transport via diffusion (extracellular to periplasm) (MOBDtex)
   Molybdate [extracellular space] <-> Molybdate [periplasm]
   Genes: WP_057180113.1

39. Sodium transport via diffusion (extracellular to periplasm) (NAtex)
   Sodium [extracellular space] <-> Sodium [periplasm]
   Genes: WP_057180113.1

40. Ammonia transport via diffusion (extracellular to periplasm) (NH4tex)
   Ammonium [extracellular space] <-> Ammonium [periplasm]
   Genes: WP_057180113.1 (can also be spontaneous)

41. Nickel transport via diffusion (extracellular to periplasm) (NI2tex)
   Nickel [extracellular space] <-> Nickel [periplasm]
   Genes: WP_057180113.1

42. Nitrite transport via diffusion (extracellular to periplasm) (NO2tex)
   Nitrite [extracellular space] <-> Nitrite [periplasm]
   Genes: WP_057180113.1

43. Nitrate transport via diffusion (extracellular to periplasm) (NO3tex)
   Nitrate [extracellular space] <-> Nitrate [periplasm]
   Genes: WP_057180113.1

44. Octanoate transport via diffusion (extracellular to periplasm) (OCTAtex)
   Octanoate (n-C8:0) [extracellular space] <-> Octanoate (n-C8:0) [periplasm]

45. Phosphate transport via diffusion (extracellular to periplasm) (PItex)
   Phosphate [extracellular space] <-> Phosphate [periplasm]
   Genes: WP_057180113.1

46. Propionate transport via diffusion (PPAtex)
   Propionate (n-C3:0) [extracellular space] <-> Propionate (n-C3:0) [periplasm]
   Genes: WP_057180113.1

47. 3-phenylpropionate transport via diffusion (extracellular to periplasm) (PPPNtex)
   Phenylpropanoate [extracellular space] <-> Phenylpropanoate [periplasm]

48. L-Prolinylglycine transport via diffusion (extracellular to periplasm) (PROGLYtex)
   L-Prolinylglycine [extracellular space] <-> L-Prolinylglycine [periplasm]

49. Pyruvate transport via diffusion (extracellular to periplasm) (PYRtex)
   Pyruvate [extracellular space] <-> Pyruvate [periplasm]
   Genes: WP_057180113.1

50. L-serine transport via diffusion (extracellular to periplasm) (SERtex)
   L-Serine [extracellular space] <-> L-Serine [periplasm]

51. Sulfate transport via diffusion (extracellular to periplasm) (SO4tex)
   Sulfate [extracellular space] <-> Sulfate [periplasm]
   Genes: WP_057180113.1

52. Taurine transport via diffusion (extracellular to periplasm) (TAURtex)
   Taurine [extracellular space] <-> Taurine [periplasm]
   Genes: WP_057180113.1

53. Thiosulfate transport via diffusion (extracellular to periplasm) (TSULtex)
   Thiosulfate [extracellular space] <-> Thiosulfate [periplasm]
   Genes: WP_057180113.1

54. Urea transport via diffusion (extracellular to periplasm) (UREAtex)
   Urea [extracellular space] <-> Urea [periplasm]
   Genes: WP_057182277.1

55. L-valine transport via diffusion (extracellular to periplasm) (VALtex)
   L-Valine [extracellular space] <-> L-Valine [periplasm]
   Genes: WP_057180113.1

56. Zinc (Zn+2) transport via diffusion (extracellular to periplasm) (Zn2tex)
   Zinc [extracellular space] <-> Zinc [periplasm]
   Genes: WP_057180113.1

Genes: WP_057180113.1, WP_057180487.1, WP_057181381.1, WP_057182277.1